# Base excision repair - Thioclava electrotropha
KEGG pathway tec03410
Organism: Thioclava electrotropha (Prokaryotes > Bacteria > Alphaproteobacteria > Thioclava)
Genes are placed on KEGG's reference pathway by orthology. The organism may not use every step.
Class: Genetic Information Processing > Replication and repair

[Genes]
- nth (AKL02_017350): endonuclease III [K10773; EC 3.2.2.-, 4.2.99.18]
- mutY (AKL02_000590): A/G-specific adenine glycosylase [K03575; EC 3.2.2.31]
- mutM (AKL02_019260): bifunctional DNA-formamidopyrimidine glycosylase/DNA-(apurinic or apyrimidinic site) lyase [K10563; EC 3.2.2.23, 4.2.99.18]
- AKL02_007555: DNA-3-methyladenine glycosylase 2 family protein [K01247; EC 3.2.2.21]
- AKL02_002890: uracil-DNA glycosylase [K21929; EC 3.2.2.27]
- AKL02_007655: UdgX family uracil-DNA binding protein [K21929; EC 3.2.2.27]
- xth (AKL02_005950): exodeoxyribonuclease III [K01142; EC 3.1.11.2]
- AKL02_018935: exodeoxyribonuclease III [K01142; EC 3.1.11.2]
- polA (AKL02_005600): DNA polymerase I [K02335; EC 2.7.7.7]
- recJ (AKL02_014090): single-stranded-DNA-specific exonuclease RecJ [K07462; EC 3.1.-.-]
- ligA (AKL02_010700): NAD-dependent DNA ligase LigA [K01972; EC 6.5.1.2]
